Organism: Mus musculus (translated from human by orthology)

Regulation collected from pathway and interaction resources:
Ar (Androgen receptor) regulates transcription of [this gene product] [HTRIdb; PMID 20610535]

Target: Asb5
Identifier: A0A5F8MPR8